Tricarboxylic acid cycle in Paenochrobactrum gallinarii

Class: Carbohydrate metabolism. Proteins placed by automatic annotation (unreviewed entries).

Sub-pathway: isocitrate from oxaloacetate
Step 1 of 2: citrate synthase (unknown stereospecificity) (EC 2.3.3.16); citrate (Si)-synthase (EC 2.3.3.1). Genes: FHS77_000134 (A0A841LQZ1), FHS77_002764 (A0A841M099)
  oxaloacetate + acetyl-CoA + H2O = citrate + CoA + H(+) [RHEA:16845]
Step 2 of 2: aconitate hydratase (EC 4.2.1.3); 2-methylisocitrate dehydratase (EC 4.2.1.99). Genes: FHS77_001750 (A0A841LWE5)
  citrate = D-threo-isocitrate [RHEA:10336]
  (2S,3R)-3-hydroxybutane-1,2,3-tricarboxylate = 2-methyl-cis-aconitate + H2O [RHEA:17941]

Sub-pathway: succinate from succinyl-CoA (ligase route)
Step 1 of 1: succinate--CoA ligase (ADP-forming) (EC 6.2.1.5); succinate--CoA ligase (GDP-forming) (EC 6.2.1.4). Genes: sucD (FHS77_001381, A0A841LVE5)
  succinate + ATP + CoA = succinyl-CoA + ADP + phosphate [RHEA:17661]
  GTP + succinate + CoA = succinyl-CoA + GDP + phosphate [RHEA:22120]
Step 1 of 1: succinate--CoA ligase (ADP-forming) (EC 6.2.1.5); succinate--CoA ligase (GDP-forming) (EC 6.2.1.4); malate--CoA ligase (EC 6.2.1.9). Genes: sucC (FHS77_001380, A0A841LYZ3)
  succinate + ATP + CoA = succinyl-CoA + ADP + phosphate [RHEA:17661]
  GTP + succinate + CoA = succinyl-CoA + GDP + phosphate [RHEA:22120]
  (S)-malate + ATP + CoA = (S)-malyl-CoA + ADP + phosphate [RHEA:26193]

Sub-pathway: fumarate from succinate (eukaryal route)
Step 1 of 1: succinate dehydrogenase (EC 1.3.5.1). Genes: FHS77_001397 (A0A841LU90), FHS77_001398 (A0A841LWI2)
  a quinone + succinate = fumarate + a quinol [RHEA:40523]

Sub-pathway: (S)-malate from fumarate
Step 1 of 1: fumarate hydratase (EC 4.2.1.2). Genes: fumC (FHS77_000967, A0A841LQU3)
  (S)-malate = fumarate + H2O [RHEA:12460]

Not placed at a step:
Other members. Genes: FHS77_001396 (A0A841LRS8), FHS77_002763 (A0A841M7F9)
